Organism: Streptomyces tsukubensis. Proteins placed by automatic annotation (unreviewed entries).

Sub-pathway: 5-phospho-alpha-D-ribose 1-diphosphate from D-ribose 5-phosphate (route I)
Step 1 of 1: ribose-phosphate diphosphokinase (EC 2.7.6.1). Genes: prs (B1H18_21665, A0A1V4A4M9)
  D-ribose 5-phosphate + ATP = 5-phospho-alpha-D-ribose 1-diphosphate + AMP + H(+) [RHEA:15609]

Pathway: 5-phospho-alpha-D-ribose 1-diphosphate biosynthesis (metabolic intermediate biosynthesis) in Streptomyces tsukubensis.
